Tricarboxylic acid cycle in Bifidobacterium pullorum subsp. gallinarum

Class: Carbohydrate metabolism. Proteins placed by automatic annotation (unreviewed entries).

Sub-pathway: isocitrate from oxaloacetate
Step 1 of 2: citrate synthase (unknown stereospecificity) (EC 2.3.3.16); citrate (Si)-synthase (EC 2.3.3.1). Genes: BIGA_1394 (A0A087APD8)
  oxaloacetate + acetyl-CoA + H2O = citrate + CoA + H(+) [RHEA:16845]
Step 2 of 2: aconitate hydratase (EC 4.2.1.3); 2-methylisocitrate dehydratase (EC 4.2.1.99). Genes: BIGA_0629 (A0A087AQZ7)
  citrate = D-threo-isocitrate [RHEA:10336]
  (2S,3R)-3-hydroxybutane-1,2,3-tricarboxylate = 2-methyl-cis-aconitate + H2O [RHEA:17941]

Sub-pathway: succinate from succinyl-CoA (ligase route)
Step 1 of 1: succinate--CoA ligase (ADP-forming) (EC 6.2.1.5); succinate--CoA ligase (GDP-forming) (EC 6.2.1.4). Genes: sucC (BIGA_0152, A0A087AS81), sucD (BIGA_0153, A0A087AS82)
  succinate + ATP + CoA = succinyl-CoA + ADP + phosphate [RHEA:17661]
  GTP + succinate + CoA = succinyl-CoA + GDP + phosphate [RHEA:22120]
